EMBL GEMs Halodesulfovibrio marinisediminis DSM 17456: Tyrosine, Tryptophan, and Phenylalanine Metabolism
Organism: Halodesulfovibrio marinisediminis DSM 17456
22 reactions and 28 genes.
The model file names no subsystems; reactions are grouped by the subsystem or pathway that their identifiers have in BiGG, VMH, KEGG or MetaCyc, so a group may be only a fragment of its pathway.

1. 3-deoxy-D-arabino-heptulosonate 7-phosphate synthetase, EC 2.5.1.54
   D-Erythrose 4-phosphate + H2O + Phosphoenolpyruvate -> 2-Dehydro-3-deoxy-D-arabino-heptonate 7-phosphate + Phosphate  (cytosol)

2. 3-dehydroquinate synthase, EC 4.2.3.4
   2-Dehydro-3-deoxy-D-arabino-heptonate 7-phosphate -> 3-Dehydroquinate + Phosphate  (cytosol)

3. 3-dehydroquinate dehydratase, irreversible, EC 4.2.1.10
   3-Dehydroquinate -> 3-Dehydroshikimate + H2O  (cytosol)
   Genes: WP_074215587.1

4. Shikimate dehydrogenase, EC 1.1.1.282
   3-Dehydroshikimate + H+ + NADPH <-> NADP+ + Shikimate  (cytosol)
   Genes: WP_074215923.1

5. Shikimate kinase, EC 2.7.1.71
   ATP + Shikimate -> ADP + H+ + Shikimate 5-phosphate  (cytosol)
   Genes: WP_074217561.1 or WP_084539519.1

6. 3-phosphoshikimate 1-carboxyvinyltransferase, EC 2.5.1.19
   Phosphoenolpyruvate + Shikimate 5-phosphate <-> 5-O-(1-Carboxyvinyl)-3-phosphoshikimate + Phosphate  (cytosol)
   Genes: WP_074216480.1

7. Chorismate synthase, EC 4.2.3.5
   5-O-(1-Carboxyvinyl)-3-phosphoshikimate -> Chorismate + Phosphate  (cytosol)
   Genes: WP_074217559.1

8. Anthranilate synthase, EC 4.1.3.27
   Chorismate + L-Glutamine -> Anthranilate + L-Glutamate + H+ + Pyruvate  (cytosol)
   Genes: WP_074215885.1 or WP_074216476.1 or WP_074216478.1 or (WP_074215884.1 and WP_074216477.1) or (WP_074216477.1 and WP_074216478.1)

9. Anthranilate phosphoribosyltransferase, EC 2.4.2.18
   Anthranilate + 5-Phospho-alpha-D-ribose 1-diphosphate -> Diphosphate + N-(5-Phospho-D-ribosyl)anthranilate  (cytosol)
   Genes: WP_074216476.1 or WP_074216478.1

10. Phosphoribosylanthranilate isomerase (irreversible), EC 5.3.1.24
   N-(5-Phospho-D-ribosyl)anthranilate -> 1-(2-Carboxyphenylamino)-1-deoxy-D-ribulose 5-phosphate  (cytosol)
   Genes: WP_074216474.1 or WP_084539454.1

11. Indole-3-glycerol-phosphate synthase, EC 4.1.1.48
   1-(2-Carboxyphenylamino)-1-deoxy-D-ribulose 5-phosphate + H+ -> C'-(3-Indolyl)-glycerol 3-phosphate + CO2 + H2O  (cytosol)
   Genes: WP_074215885.1 or WP_074216475.1

12. Tryptophan synthase (indoleglycerol phosphate), EC 4.2.1.20
   C'-(3-Indolyl)-glycerol 3-phosphate + L-Serine -> Glyceraldehyde 3-phosphate + H2O + L-Tryptophan  (cytosol)
   Genes: WP_074216472.1 or (WP_074216472.1 and WP_074217797.1)

13. Tryptophan synthase (indoleglycerol phosphate), EC 4.2.1.20
   C'-(3-Indolyl)-glycerol 3-phosphate -> Glyceraldehyde 3-phosphate + Indole  (cytosol)
   Genes: WP_074216472.1

14. Tryptophan synthase (indole), EC 4.2.1.20
   Indole + L-Serine -> H2O + L-Tryptophan  (cytosol)
   Genes: WP_074216473.1 or WP_074217797.1

15. Phenylalanine transaminase, EC 2.6.1.9
   2-Oxoglutarate + L-Phenylalanine <-> L-Glutamate + Phenylpyruvate  (cytosol)
   Genes: WP_074215578.1 or WP_074215911.1 or WP_074216937.1 or WP_074217398.1 or WP_074217828.1

16. Tyrosine transaminase, EC 2.6.1.1, 2.6.1.5, 2.6.1.57
   2-Oxoglutarate + L-Tyrosine <-> 3-(4-Hydroxyphenyl)pyruvate + L-Glutamate  (cytosol)
   Genes: WP_074215578.1 or WP_074215911.1 or WP_074216937.1 or WP_074217398.1 or WP_074217828.1

17. Indolepyruvate ferredoxin oxidoreductase (hydroxyphenylpyvurate)
   3-(4-Hydroxyphenyl)pyruvate + CoA + Ferredoxin (oxidized form 4:2) <-> CO2 + H+ + 4 Hydroxyphenylacetyl CoA C29H42N7O18P3S + Ferredoxin (reduced form 4:2)  (cytosol)
   Genes: WP_074215801.1 and WP_074215802.1 and WP_074215803.1 and WP_074215804.1

18. Indolepyruvate ferredoxin oxidoreductase (phenylpyvurate)
   CoA + Phenylpyruvate + Ferredoxin (oxidized form 4:2) <-> CO2 + H+ + Phenylacetyl-CoA + Ferredoxin (reduced form 4:2)  (cytosol)
   Genes: WP_074215801.1 and WP_074215802.1 and WP_074215803.1 and WP_074215804.1

19. Indolepyruvate ferredoxin oxidoreductase
   CoA + Indolepyruvate + Ferredoxin (oxidized form 4:2) <-> CO2 + H+ + Ferredoxin (reduced form 4:2) + S-2-(indol-3-yl)acetyl-CoA  (cytosol)
   Genes: WP_074215801.1 and WP_074215802.1 and WP_074215803.1 and WP_074215804.1

20. Chorismate mutase, EC 5.4.99.5
   Chorismate -> Prephenate  (cytosol)
   Genes: WP_074216479.1 or WP_074217030.1

21. Prephenate dehydrogenase, EC 1.3.1.12
   NAD+ + Prephenate -> 3-(4-Hydroxyphenyl)pyruvate + CO2 + NADH  (cytosol)
   Genes: WP_074216479.1

22. Prephenate dehydratase, EC 4.2.1.91
   H+ + Prephenate -> CO2 + H2O + Phenylpyruvate  (cytosol)
   Genes: WP_074217030.1